# Novobiocin biosynthesis - Lonsdalea populi
KEGG pathway lpop00401
Organism: Lonsdalea populi (Prokaryotes > Bacteria > Enterobacteria > Lonsdalea)
Genes are placed on KEGG's reference pathway by orthology. The organism may not use every step.
Class: Metabolism > Biosynthesis of other secondary metabolites

## Reactions
* L-Tyrosine <=> 3-(4-Hydroxyphenyl)pyruvate. L-Tyrosine + 2-Oxoglutarate <=> 3-(4-Hydroxyphenyl)pyruvate + L-Glutamate (R00734, EC 2.6.1.1, 2.6.1.57, 2.6.1.9). Catalysed by aspartate aminotransferase: I6N93_06195, I6N93_17065; aspartate aminotransferase: I6N93_06805; histidinol-phosphate aminotransferase: hisC (I6N93_09110); aromatic-amino-acid transaminase: I6N93_02630.
* Prephenate => 3-(4-Hydroxyphenyl)pyruvate. Prephenate + NAD+ <=> 3-(4-Hydroxyphenyl)pyruvate + CO2 + NADH + H+ (R01728, EC 1.3.1.12). Catalysed by chorismate mutase / prephenate dehydrogenase: tyrA (I6N93_13195).

## Compounds on the reference map, across all species
L-Tyrosine; L-Proline; Prephenate; 3-(4-Hydroxyphenyl)pyruvate; Coumermycin A1; Novobiocin; Clorobiocin; 3-Dimethylallyl-4-hydroxyphenylpyruvate; 3-Dimethylallyl-4-hydroxymandelic acid; 3-Dimethylallyl-4-hydroxybenzoate; 3-Dimethylallyl-4-hydroxybenzaldehyde; 3-Dimethylallyl-beta-hydroxy-L-tyrosyl-[pcp]; L-Tyrosyl-[pcp]; beta-Hydroxy-L-tyrosyl-[pcp]; beta-Keto-L-tyrosyl-[pcp]; 2-Hydroxy-beta-keto-L-tyrosyl-[pcp]; 3-Amino-4,7-dihydroxycoumarin; 3-Amino-4,7-dihydroxy-8-chlorocoumarin; L-Prolyl-[pcp]; Chlorobiocic acid; Novclobiocin 105; Novclobiocin 104; Novobiocic acid; Demethyldecarbamoylnovobiocin; Decarbamoylnovobiocin; 3-Methylpyrrole-2,4-dicarboxylic acid; Coumermic acid; Coumermycin D; dTDP-5-dimethyl-L-lyxose; Pyrrole-2-carbonyl-[pcp]; 8-Demethylnovobiocic acid; 5-[[(4,7-Dihydroxy-2-oxo-2H-1-benzopyran-3-yl)amino]carbonyl]-4-methyl-1H-pyrrole-3-carboxylate

## Related pathways
* Arginine and proline metabolism; Phenylalanine, tyrosine and tryptophan biosynthesis; Polyketide sugar unit biosynthesis
